Regulon: Araha.2135s0007 targets
Species: Arabidopsis halleri
Database: PlantRegMap
Method: promoter motif matches that lie in conserved elements or pass the FunTFBS conservation filter

Targets with a functional binding site (FunTFBS) (8):
Araha.30213s0006, Araha.12053s0017, Araha.4138s0001, Araha.30213s0005, Araha.0898s0004, Araha.6343s0010, Araha.8306s0012, Araha.22650s0006

Targets with a motif in a conserved element (71):
Araha.0009s0006 Araha.0111s0001 Araha.0138s0034 Araha.0550s0016 Araha.0650s0005 Araha.0859s0002 Araha.11211s0003 Araha.11325s0003 Araha.1138s0009 Araha.1138s0010 Araha.11615s0002 Araha.1197s0010 Araha.12445s0009 Araha.13184s0008 Araha.1373s0001 Araha.14813s0005 Araha.15402s0002 Araha.15560s0006 Araha.15705s0004 Araha.15705s0005 Araha.1584s0002 Araha.15990s0008 Araha.16057s0008 Araha.16400s0002 Araha.16400s0003
Araha.16597s0004 Araha.17454s0011 Araha.1773s0002 Araha.18075s0002 Araha.1826s0002 Araha.1835s0011 Araha.21679s0005 Araha.2177s0016 Araha.2234s0004 Araha.23330s0001 Araha.23599s0004 Araha.24857s0001 Araha.25081s0001 Araha.2616s0001 Araha.2674s0005 Araha.27649s0003 Araha.27810s0004 Araha.29413s0006 Araha.3015s0004 Araha.3015s0005 Araha.30177s0006 Araha.3034s0039 Araha.30733s0001 Araha.34278s0001 Araha.3597s0022
Araha.3685s0008 Araha.4197s0018 Araha.42136s0001 Araha.4538s0012 Araha.4629s0027 Araha.4629s0028 Araha.48377s0001 Araha.48721s0001 Araha.5004s0014 Araha.5271s0003 Araha.5348s0011 Araha.5953s0005 Araha.5970s0001 Araha.6022s0011 Araha.6152s0005 Araha.7395s0008 Araha.7834s0015 Araha.7955s0005 Araha.8367s0005 Araha.9274s0008 Araha.9836s0011
